CTP biosynthesis via de novo pathway in Rosistilla ulvae

Class: Pyrimidine metabolism. Proteins placed by automatic annotation (unreviewed entries).

Sub-pathway: UDP from UMP (UMPK route)
Step 1 of 1: UMP kinase (EC 2.7.4.22). Genes: pyrH (EC9_43580, A0A517M5K0)
  UMP + ATP = UDP + ADP [RHEA:24400]

Sub-pathway: CTP from UDP
Step 2 of 2: CTP synthase (glutamine hydrolyzing) (EC 6.3.4.2). Genes: pyrG (EC9_09540, A0A517LVY9)
  UTP + L-glutamine + ATP + H2O = CTP + L-glutamate + ADP + phosphate + 2 H(+) [RHEA:26426]
  UTP + NH4(+) + ATP = CTP + ADP + phosphate + 2 H(+) [RHEA:16597]
  L-glutamine + H2O = L-glutamate + NH4(+) [RHEA:15889]
